Fatty acid biosynthesis in Flagellimonas olearia

Class: Lipid metabolism. Proteins placed by automatic annotation (unreviewed entries).

Member: beta-ketoacyl-[acyl-carrier-protein] synthase III (EC 2.3.1.180). Genes: fabH (DN53_06555, A0A444VHA0), fabH (DN53_10475, A0A444VNB8)
  malonyl-[ACP] + acetyl-CoA + H(+) = 3-oxobutanoyl-[ACP] + CO2 + CoA [RHEA:12080]
Member: 3-oxoacyl-[acyl-carrier-protein] reductase (EC 1.1.1.100). Genes: DN53_13600 (A0A444VKD7)
  a (3R)-hydroxyacyl-[ACP] + NADP(+) = a 3-oxoacyl-[ACP] + NADPH + H(+) [RHEA:17397]
Member: beta-ketoacyl-[acyl-carrier-protein] synthase I (EC 2.3.1.41); beta-ketoacyl-[acyl-carrier-protein] synthase II (EC 2.3.1.179). Genes: DN53_10195 (A0A444VN56)
  a fatty acyl-[ACP] + malonyl-[ACP] + H(+) = a 3-oxoacyl-[ACP] + holo-[ACP] + CO2 [RHEA:22836]
  (9Z)-hexadecenoyl-[ACP] + malonyl-[ACP] + H(+) = 3-oxo-(11Z)-octadecenoyl-[ACP] + holo-[ACP] + CO2 [RHEA:55040]
Other members. Genes: acpP (DN53_10200, A0A444VN85), DN53_10470 (A0A444VNB2)
